Pimeloyl-CoA biosynthesis in Corynebacterium hindlerae

Class: Metabolic intermediate metabolism. Proteins placed by automatic annotation (unreviewed entries).

Sub-pathway: pimeloyl-CoA from pimelate
Step 1 of 1: 6-carboxyhexanoate--CoA ligase (EC 6.2.1.14). Genes: HW450_11220 (A0A7G5FE54)
  heptanedioate + ATP + CoA = 6-carboxyhexanoyl-CoA + AMP + diphosphate [RHEA:14781]
